Organism: Solanum tuberosum
Source: MapMan bin assignment (Mercator4 v7, UniTato)

3 (3):
Soltu.DM.01G014960, Soltu.DM.05G020750, Soltu.DM.10G007540

1 (3):
Soltu.DM.01G036630, Soltu.DM.05G004580, Soltu.DM.04G002540

2 (1):
Soltu.DM.05G006110

Transaldolase (1):
Soltu.DM.11G015040

MapMan bin: Carbohydrate metabolism > oxidative pentose phosphate pathway > non-oxidative phase
Identifier: 3.9.2
Parent bin: Carbohydrate metabolism > oxidative pentose phosphate pathway
Child terms with annotated genes: 3 > 9 > 2 > 3 (3); 3 > 9 > 2 > 1 (3); 3 > 9 > 2 > 2 (1); Carbohydrate metabolism > oxidative pentose phosphate pathway > non-oxidative phase > transaldolase (1)
